EMBL GEMs Knoellia subterranea KCTC 19937: Glycine, serine, alanine, and threonine metabolism
Organism: Knoellia subterranea KCTC 19937
4 reactions and 4 genes.
The model file names no subsystems; reactions are grouped by the subsystem or pathway that their identifiers have in BiGG, VMH, KEGG or MetaCyc, so a group may be only a fragment of its pathway.

- L-2-Amino-3-oxobutanoate + CoA → Acetyl-CoA + Glycine in the cytosol. Glycine C acetyltransferase  irreversible (EC 2.3.1.37), encoded by WP_035903597.1.
- L-Homoserine + NAD+ ⇌ L-Aspartate 4-semialdehyde + H+ + NADH in the cytosol. HSDx (EC 1.1.1.3), encoded by WP_035902698.1.
- L-Allo-threonine → Acetaldehyde + Glycine in the cytosol. L-allo-Threonine Aldolase (EC 4.1.2.5), encoded by WP_035902860.1.
- L-Threonine → Acetaldehyde + Glycine in the cytosol. Threonine aldolase (EC 4.1.2.5), encoded by WP_035902274.1 or WP_035902860.1.